DUMP biosynthesis in Saccharomonospora amisosensis

Class: Pyrimidine metabolism. Proteins placed by automatic annotation (unreviewed entries).

Sub-pathway: dUMP from dCTP
Step 1 of 1: dCTP deaminase (dUMP-forming) (EC 3.5.4.30). Genes: dcd (FHU38_005397, A0A7X5UVG8)
  dCTP + 2 H2O = dUMP + NH4(+) + diphosphate [RHEA:19205]

Sub-pathway: dUMP from dCTP (dUTP route)
Step 2 of 2: dUTP diphosphatase (EC 3.6.1.23). Genes: dut (FHU38_003030, A0A7X5ZRM7)
  dUTP + H2O = dUMP + diphosphate + H(+) [RHEA:10248]
